# Cytoskeleton organisation > nuclear dynamics > nuclear movement

Organism: Dioscorea dumetorum
Source: MapMan bin assignment (PLAZA 5.0)

Cytoskeleton organisation > nuclear dynamics > nuclear movement > SUN-WIP cytoskeleton-nucleoskeleton-linker complex (2):
DDU256G0356, DDU473G0192

Cytoskeleton organisation > nuclear dynamics > nuclear movement > myosin-SUN-WIP adaptor (WIT) (3):
DDU049G0378, DDU775G0342, DDU374G0015

Identifier: 20.4.2
Parent bin: Cytoskeleton organisation > nuclear dynamics
Child terms with annotated genes: Cytoskeleton organisation > nuclear dynamics > nuclear movement > SUN-WIP cytoskeleton-nucleoskeleton-linker complex (2); Cytoskeleton organisation > nuclear dynamics > nuclear movement > myosin-SUN-WIP adaptor (WIT) (3)
